Terpenoid backbone biosynthesis - Burkholderia stabilis
KEGG pathway bstl00900
Organism: Burkholderia stabilis (Prokaryotes > Bacteria > Betaproteobacteria > Burkholderia)
Genes are placed on KEGG's reference pathway by orthology. The organism may not use every step.
Class: Metabolism > Metabolism of terpenoids and polyketides

## C5 isoprenoid biosynthesis, non-mevalonate pathway (module M00096, partly present)
1. D-Glyceraldehyde 3-phosphate + Pyruvate <=> 1-Deoxy-D-xylulose 5-phosphate. Pyruvate + D-Glyceraldehyde 3-phosphate <=> 1-Deoxy-D-xylulose 5-phosphate + CO2 (R05636, EC 2.2.1.7). Catalysed by 1-deoxy-D-xylulose-5-phosphate synthase: BBJ41_32260.
2. 1-Deoxy-D-xylulose 5-phosphate => 2-C-Methyl-D-erythritol 4-phosphate. 2-C-Methyl-D-erythritol 4-phosphate + NADP+ <=> 1-Deoxy-D-xylulose 5-phosphate + NADPH + H+ (R05688, EC 1.1.1.267). Catalysed by 1-deoxy-D-xylulose-5-phosphate reductoisomerase: BBJ41_01845.
3. 2-C-Methyl-D-erythritol 4-phosphate => 4-(Cytidine 5'-diphospho)-2-C-methyl-D-erythritol. 2-C-Methyl-D-erythritol 4-phosphate + CTP <=> 4-(Cytidine 5'-diphospho)-2-C-methyl-D-erythritol + Diphosphate (R05633, EC 2.7.7.60). Catalysed by 2-C-methyl-D-erythritol 4-phosphate cytidylyltransferase: BBJ41_02215.
4. 4-(Cytidine 5'-diphospho)-2-C-methyl-D-erythritol => 2-Phospho-4-(cytidine 5'-diphospho)-2-C-methyl-D-erythritol. 4-(Cytidine 5'-diphospho)-2-C-methyl-D-erythritol + ATP <=> 2-Phospho-4-(cytidine 5'-diphospho)-2-C-methyl-D-erythritol + ADP (R05634, EC 2.7.1.148). Catalysed by 4-diphosphocytidyl-2-C-methyl-D-erythritol kinase: BBJ41_14760.
5. 2-Phospho-4-(cytidine 5'-diphospho)-2-C-methyl-D-erythritol => 2-C-Methyl-D-erythritol 2,4-cyclodiphosphate. 2-Phospho-4-(cytidine 5'-diphospho)-2-C-methyl-D-erythritol <=> 2-C-Methyl-D-erythritol 2,4-cyclodiphosphate + CMP (R05637, EC 4.6.1.12). Catalysed by 2-C-methyl-D-erythritol 2,4-cyclodiphosphate synthase: BBJ41_02220.
6. 2-C-Methyl-D-erythritol 2,4-cyclodiphosphate => 1-Hydroxy-2-methyl-2-butenyl 4-diphosphate. 2-C-Methyl-D-erythritol 2,4-cyclodiphosphate + 2 Reduced ferredoxin <=> 1-Hydroxy-2-methyl-2-butenyl 4-diphosphate + H2O + 2 Oxidized ferredoxin (R08689, EC 1.17.7.1). Catalysed by (E)-4-hydroxy-3-methylbut-2-enyl-diphosphate synthase: BBJ41_02935. Alternatively: 1-Hydroxy-2-methyl-2-butenyl 4-diphosphate + H2O + Oxidized flavodoxin <=> 2-C-Methyl-D-erythritol 2,4-cyclodiphosphate + Reduced flavodoxin (R10859, EC 1.17.7.3). Catalysed by (E)-4-hydroxy-3-methylbut-2-enyl-diphosphate synthase: BBJ41_02935.
7. 1-Hydroxy-2-methyl-2-butenyl 4-diphosphate => Isopentenyl diphosphate. 1-Hydroxy-2-methyl-2-butenyl 4-diphosphate + 2 Reduced ferredoxin + 2 H+ <=> Isopentenyl diphosphate + 2 Oxidized ferredoxin + H2O (R05884, EC 1.17.7.4). Catalysed by 4-hydroxy-3-methylbut-2-en-1-yl diphosphate reductase: BBJ41_27535, BBJ41_16305.
8. Isopentenyl diphosphate <=> Dimethylallyl diphosphate. Reaction R01123. No gene is listed for this step.

## C10-C20 isoprenoid biosynthesis, bacteria (module M00364, partly present)
1. Dimethylallyl diphosphate + Isopentenyl diphosphate => Geranyl diphosphate. Dimethylallyl diphosphate + Isopentenyl diphosphate <=> Diphosphate + Geranyl diphosphate (R01658, EC 2.5.1.1). Catalysed by farnesyl diphosphate synthase: BBJ41_32255.
2. Geranyl diphosphate + Isopentenyl diphosphate => trans,trans-Farnesyl diphosphate. Geranyl diphosphate + Isopentenyl diphosphate <=> Diphosphate + trans,trans-Farnesyl diphosphate (R02003, EC 2.5.1.10). Catalysed by farnesyl diphosphate synthase: BBJ41_32255.
3. trans,trans-Farnesyl diphosphate + Isopentenyl diphosphate => Geranylgeranyl diphosphate. Reaction R02061. No gene is listed for this step.

## Further reactions
Acetyl-CoA <=> Acetoacetyl-CoA. 2 Acetyl-CoA <=> CoA + Acetoacetyl-CoA (R00238, EC 2.3.1.9). Catalysed by acetyl-CoA C-acetyltransferase: BBJ41_38130, BBJ41_35580, BBJ41_19790, BBJ41_02430, BBJ41_03045, BBJ41_03080, BBJ41_14910, BBJ41_21405, BBJ41_21435, BBJ41_34810.
(S)-3-Hydroxy-3-methylglutaryl-CoA => (R)-Mevalonate. (R)-Mevalonate + CoA + 2 NADP+ <=> (S)-3-Hydroxy-3-methylglutaryl-CoA + 2 NADPH + 2 H+ (R02082, EC 1.1.1.34). Catalysed by hydroxymethylglutaryl-CoA reductase (NADPH): BBJ41_20815.
(S)-3-Hydroxy-3-methylglutaryl-CoA <=> (R)-Mevalonate. (R)-Mevalonate + CoA + 2 NAD+ <=> (S)-3-Hydroxy-3-methylglutaryl-CoA + 2 NADH + 2 H+ (R02081, EC 1.1.1.88). Catalysed by hydroxymethylglutaryl-CoA reductase: BBJ41_30210.
trans-Anhydromevalonate 5-phosphate => Isopentenyl phosphate. trans-Anhydromevalonate 5-phosphate <=> Isopentenyl phosphate + CO2 (R12895, EC 4.1.1.126). Catalysed by flavin prenyltransferase: BBJ41_25085, BBJ41_12305.
1-Hydroxy-2-methyl-2-butenyl 4-diphosphate => Dimethylallyl diphosphate. Dimethylallyl diphosphate + 2 Oxidized ferredoxin + H2O <=> 1-Hydroxy-2-methyl-2-butenyl 4-diphosphate + 2 Reduced ferredoxin + 2 H+ (R08210, EC 1.17.7.4). Catalysed by 4-hydroxy-3-methylbut-2-en-1-yl diphosphate reductase: BBJ41_27535, BBJ41_16305.
trans,trans-Farnesyl diphosphate => di-trans,poly-cis-Undecaprenyl diphosphate. trans,trans-Farnesyl diphosphate + 8 Isopentenyl diphosphate <=> di-trans,poly-cis-Undecaprenyl diphosphate + 8 Diphosphate (R06447, EC 2.5.1.31). Catalysed by undecaprenyl diphosphate synthase: BBJ41_01835.
trans,trans-Farnesyl diphosphate => all-trans-Octaprenyl diphosphate. trans,trans-Farnesyl diphosphate + 5 Isopentenyl diphosphate <=> all-trans-Octaprenyl diphosphate + 5 Diphosphate (R09248, EC 2.5.1.90). Catalysed by octaprenyl-diphosphate synthase: BBJ41_09345.
S-Farnesyl protein => Protein C-terminal S-farnesyl-L-cysteine. S-Farnesyl protein + H2O <=> Protein C-terminal S-farnesyl-L-cysteine + Peptide (R09845, EC 3.4.24.84). Catalysed by STE24 endopeptidase: BBJ41_06755.
